L-cysteine biosynthesis in Amycolatopsis umgeniensis

Class: Amino-acid biosynthesis. Proteins placed by automatic annotation (unreviewed entries).

Sub-pathway: L-cysteine from L-homocysteine and L-serine
Step 1 of 2: cystathionine beta-synthase (EC 4.2.1.22). Genes: HDA45_002911 (A0A841B2W2)
  L-homocysteine + L-serine = L,L-cystathionine + H2O [RHEA:10112]
